MapMan bin: Cellular respiration > oxidative phosphorylation > ATP synthase complex > peripheral MF1 subcomplex > subunit delta/OSCP
Species: Hordeum vulgare
Database: MapMan bin assignment (PLAZA 5.0)
Identifier: 2.4.6.2.4
Parent bin: Cellular respiration > oxidative phosphorylation > ATP synthase complex > peripheral MF1 subcomplex

Genes assigned to this bin (1):
- Horvu_MOREX_6H01G420800
